# Ascorbate and aldarate metabolism - Nitrospira sp. KM1
KEGG pathway nif00053
Organism: Nitrospira sp. KM1 (Prokaryotes > Bacteria > Nitrospirota > Nitrospira)
Genes are placed on KEGG's reference pathway by orthology. The organism may not use every step.
Only part of this genome's gene assignments is listed here.
Class: Metabolism > Carbohydrate metabolism

[UDP-GlcA/GalA biosynthesis, UDP-Glc => UDP-GlcA => UDP-GalA (module M00999, complete in this genome)]
1) UDP-glucose => UDP-glucuronate. UDP-glucose + H2O + 2 NAD+ <=> UDP-glucuronate + 2 NADH + 2 H+ (R00286, EC 1.1.1.22). Catalysed by UDPglucose 6-dehydrogenase: udg (W02_21600).
2) UDP-glucuronate <=> UDP-D-galacturonate (R01385, EC 5.1.3.6). Catalysed by UDP-glucuronate 4-epimerase: W02_21870.

[Further reactions]
- L-Gulonate <=> L-Gulono-1,4-lactone. L-Gulono-1,4-lactone + H2O <=> L-Gulonate (R02933, EC 3.1.1.17). Catalysed by gluconolactonase: W02_17420.

[Modules complete in this genome]
- UDP-GlcA/GalA biosynthesis, UDP-Glc => UDP-GlcA => UDP-GalA (M00999)
